Tetrahydrofolate interconversion in Lampropedia aestuarii

Class: One-carbon metabolism. Proteins placed by automatic annotation (unreviewed entries).

Member: glycine hydroxymethyltransferase (EC 2.1.2.1). Genes: glyA (E8K88_02460, A0A4S5BTF1)
  (6R)-5,10-methylene-5,6,7,8-tetrahydrofolate + glycine + H2O = (6S)-5,6,7,8-tetrahydrofolate + L-serine [RHEA:15481]
Member: methylenetetrahydrofolate reductase (NADH) (EC 1.5.1.54); methylenetetrahydrofolate reductase [NAD(P)H] (EC 1.5.1.20). Genes: metF (E8K88_15650, A0A4S5BNP3)
  (6S)-5-methyl-5,6,7,8-tetrahydrofolate + NAD(+) = (6R)-5,10-methylene-5,6,7,8-tetrahydrofolate + NADH + H(+) [RHEA:19821]
Member: methenyltetrahydrofolate cyclohydrolase (EC 3.5.4.9); methylenetetrahydrofolate dehydrogenase (NADP(+)) (EC 1.5.1.5). Genes: folD (E8K88_03025, A0A4S5BWJ3)
  (6R)-5,10-methenyltetrahydrofolate + H2O = (6R)-10-formyltetrahydrofolate + H(+) [RHEA:23700]
  (6R)-5,10-methylene-5,6,7,8-tetrahydrofolate + NADP(+) = (6R)-5,10-methenyltetrahydrofolate + NADPH [RHEA:22812]
